Organism: Jaculus jaculus. Proteins placed by automatic annotation (unreviewed entries).

Member: glycine hydroxymethyltransferase (EC 2.1.2.1). Genes: Shmt2 (A0A8C5K3U5), Shmt1 (A0A8C5NZR5)
  (6R)-5,10-methylene-5,6,7,8-tetrahydrofolate + glycine + H2O = (6S)-5,6,7,8-tetrahydrofolate + L-serine [RHEA:15481]
Member: methylenetetrahydrofolate reductase (NADPH) (EC 1.5.1.53); methylenetetrahydrofolate reductase [NAD(P)H] (EC 1.5.1.20). Genes: Mthfr (A0A8C5NYA5)
  (6S)-5-methyl-5,6,7,8-tetrahydrofolate + NADP(+) = (6R)-5,10-methylene-5,6,7,8-tetrahydrofolate + NADPH + H(+) [RHEA:19817]
Member: methenyltetrahydrofolate cyclohydrolase (EC 3.5.4.9); methylenetetrahydrofolate dehydrogenase (NADP(+)) (EC 1.5.1.5); formate--tetrahydrofolate ligase (EC 6.3.4.3). Genes: Mthfd1 (A0A8C5KZ09)
  (6R)-5,10-methenyltetrahydrofolate + H2O = (6R)-10-formyltetrahydrofolate + H(+) [RHEA:23700]
  (6R)-5,10-methylene-5,6,7,8-tetrahydrofolate + NADP(+) = (6R)-5,10-methenyltetrahydrofolate + NADPH [RHEA:22812]
  (6S)-5,6,7,8-tetrahydrofolate + formate + ATP = (6R)-10-formyltetrahydrofolate + ADP + phosphate [RHEA:20221]
Other members. Genes: Mthfd1l (A0A8C5KH71)

Pathway: tetrahydrofolate interconversion (one-carbon metabolism) in Jaculus jaculus.
